Protein lipoylation via exogenous pathway in Zasmidium cellare ATCC 36951

Class: Protein modification. Proteins placed by automatic annotation (unreviewed entries).

Other members. Genes: M409DRAFT_71547 (A0A6A6BYG0)
